A KEGG organism pathway
Organism: Aminipila butyrica (Prokaryotes > Bacteria > Clostridia > Aminipila)
The steps and any description are KEGG's general ones. This genome's genes are matched to them by orthology.

[Reaction sequence 1 (genes listed for only part of it)]
1) D-Glyceraldehyde 3-phosphate + Pyruvate <=> 1-Deoxy-D-xylulose 5-phosphate. Pyruvate + D-Glyceraldehyde 3-phosphate <=> 1-Deoxy-D-xylulose 5-phosphate + CO2 (R05636, EC 2.2.1.7). Catalysed by 1-deoxy-D-xylulose-5-phosphate synthase: dxs (Ami103574_08750).
2) 1-Deoxy-D-xylulose 5-phosphate => 2-C-Methyl-D-erythritol 4-phosphate. 2-C-Methyl-D-erythritol 4-phosphate + NADP+ <=> 1-Deoxy-D-xylulose 5-phosphate + NADPH + H+ (R05688, EC 1.1.1.267). Catalysed by 1-deoxy-D-xylulose-5-phosphate reductoisomerase: Ami103574_06700.
3) 2-C-Methyl-D-erythritol 4-phosphate => 4-(Cytidine 5'-diphospho)-2-C-methyl-D-erythritol. 2-C-Methyl-D-erythritol 4-phosphate + CTP <=> 4-(Cytidine 5'-diphospho)-2-C-methyl-D-erythritol + Diphosphate (R05633, EC 2.7.7.60). Catalysed by 2-C-methyl-D-erythritol 4-phosphate cytidylyltransferase: Ami103574_01960; 2-C-methyl-D-erythritol 4-phosphate cytidylyltransferase / 2-C-methyl-D-erythritol 2,4-cyclodiphosphate synthase: Ami103574_13585.
4) 4-(Cytidine 5'-diphospho)-2-C-methyl-D-erythritol => 2-Phospho-4-(cytidine 5'-diphospho)-2-C-methyl-D-erythritol. 4-(Cytidine 5'-diphospho)-2-C-methyl-D-erythritol + ATP <=> 2-Phospho-4-(cytidine 5'-diphospho)-2-C-methyl-D-erythritol + ADP (R05634, EC 2.7.1.148). Catalysed by 4-diphosphocytidyl-2-C-methyl-D-erythritol kinase: ispE (Ami103574_01825).
5) 2-Phospho-4-(cytidine 5'-diphospho)-2-C-methyl-D-erythritol => 2-C-Methyl-D-erythritol 2,4-cyclodiphosphate. 2-Phospho-4-(cytidine 5'-diphospho)-2-C-methyl-D-erythritol <=> 2-C-Methyl-D-erythritol 2,4-cyclodiphosphate + CMP (R05637, EC 4.6.1.12). Catalysed by 2-C-methyl-D-erythritol 4-phosphate cytidylyltransferase / 2-C-methyl-D-erythritol 2,4-cyclodiphosphate synthase: Ami103574_13585.
6) 2-C-Methyl-D-erythritol 2,4-cyclodiphosphate => 1-Hydroxy-2-methyl-2-butenyl 4-diphosphate. 2-C-Methyl-D-erythritol 2,4-cyclodiphosphate + 2 Reduced ferredoxin <=> 1-Hydroxy-2-methyl-2-butenyl 4-diphosphate + H2O + 2 Oxidized ferredoxin (R08689, EC 1.17.7.1). Catalysed by (E)-4-hydroxy-3-methylbut-2-enyl-diphosphate synthase: ispG (Ami103574_06710). Alternatively: 1-Hydroxy-2-methyl-2-butenyl 4-diphosphate + H2O + Oxidized flavodoxin <=> 2-C-Methyl-D-erythritol 2,4-cyclodiphosphate + Reduced flavodoxin (R10859, EC 1.17.7.3). Catalysed by (E)-4-hydroxy-3-methylbut-2-enyl-diphosphate synthase: ispG.
7) 1-Hydroxy-2-methyl-2-butenyl 4-diphosphate => Isopentenyl diphosphate. Reaction R05884. No gene is listed for this step.
8) Isopentenyl diphosphate <=> Dimethylallyl diphosphate (R01123, EC 5.3.3.2). Catalysed by isopentenyl-diphosphate Delta-isomerase: idi (Ami103574_00840).

[Reaction sequence 2]
1) Dimethylallyl diphosphate + Isopentenyl diphosphate => Geranyl diphosphate. Dimethylallyl diphosphate + Isopentenyl diphosphate <=> Diphosphate + Geranyl diphosphate (R01658, EC 2.5.1.1). Catalysed by geranylgeranyl diphosphate synthase, type II: Ami103574_08745.
2) Geranyl diphosphate + Isopentenyl diphosphate => trans,trans-Farnesyl diphosphate. Geranyl diphosphate + Isopentenyl diphosphate <=> Diphosphate + trans,trans-Farnesyl diphosphate (R02003, EC 2.5.1.10). Catalysed by geranylgeranyl diphosphate synthase, type II: Ami103574_08745.
3) trans,trans-Farnesyl diphosphate + Isopentenyl diphosphate => Geranylgeranyl diphosphate. trans,trans-Farnesyl diphosphate + Isopentenyl diphosphate <=> Diphosphate + Geranylgeranyl diphosphate (R02061, EC 2.5.1.29). Catalysed by geranylgeranyl diphosphate synthase, type II: Ami103574_08745.

[Further reactions]
- Acetyl-CoA <=> Acetoacetyl-CoA. 2 Acetyl-CoA <=> CoA + Acetoacetyl-CoA (R00238, EC 2.3.1.9). Catalysed by acetyl-CoA C-acetyltransferase: Ami103574_00855, Ami103574_04925, Ami103574_14260, Ami103574_15495.
- (S)-3-Hydroxy-3-methylglutaryl-CoA <=> (R)-Mevalonate. (R)-Mevalonate + CoA + 2 NAD+ <=> (S)-3-Hydroxy-3-methylglutaryl-CoA + 2 NADH + 2 H+ (R02081, EC 1.1.1.88). Catalysed by hydroxymethylglutaryl-CoA reductase: Ami103574_13660.
- trans,trans-Farnesyl diphosphate => di-trans,poly-cis-Undecaprenyl diphosphate. trans,trans-Farnesyl diphosphate + 8 Isopentenyl diphosphate <=> di-trans,poly-cis-Undecaprenyl diphosphate + 8 Diphosphate (R06447, EC 2.5.1.31). Catalysed by undecaprenyl diphosphate synthase: Ami103574_06690, Ami103574_07215.

[Other genes on the map]
- Ami103574_08080: bifunctional 4-hydroxy-3-methylbut-2-enyl diphosphate reductase/30S ribosomal protein S1 [K02945]

[Compounds on the reference map, across all species]
Pyruvate; Acetyl-CoA; D-Glyceraldehyde 3-phosphate; Isopentenyl diphosphate; Dimethylallyl diphosphate; Acetoacetyl-CoA; Geranyl diphosphate; Geranylgeranyl diphosphate; (S)-3-Hydroxy-3-methylglutaryl-CoA; (R)-Mevalonate; trans,trans-Farnesyl diphosphate; (R)-5-Phosphomevalonate; (2E,6E)-Farnesol; (R)-5-Diphosphomevalonate; all-trans-Hexaprenyl diphosphate; cis-1,4-Polyisoprene; 2-trans,6-trans-Farnesal; all-trans-Nonaprenyl diphosphate; all-trans-Octaprenyl diphosphate; all-trans-Heptaprenyl diphosphate; Protein C-terminal S-farnesyl-L-cysteine; di-trans,poly-cis-Undecaprenyl diphosphate; Protein C-terminal S-farnesyl-L-cysteine methyl ester; Phytyl diphosphate; ditrans,polycis-Polyprenyl diphosphate; Polyprenol; 2-C-Methyl-D-erythritol 4-phosphate; 4-(Cytidine 5'-diphospho)-2-C-methyl-D-erythritol; 2-Phospho-4-(cytidine 5'-diphospho)-2-C-methyl-D-erythritol; 1-Deoxy-D-xylulose 5-phosphate; 2-C-Methyl-D-erythritol 2,4-cyclodiphosphate; 1-Hydroxy-2-methyl-2-butenyl 4-diphosphate; Isoprene; 2-cis,6-trans-Farnesyl diphosphate; all-trans-Decaprenyl diphosphate; trans,octacis-Decaprenyl diphosphate; Farnesylcysteine; 2-cis,6-cis-Farnesyl diphosphate; tritrans,heptacis-Undecaprenyl diphosphate; trans,polycis-Polyprenyl diphosphate; S-Farnesyl protein; trans,trans-Farnesyl phosphate; Isopentenyl phosphate; (R)-Mevalonate 3-phosphate; (R)-Mevalonate 3,5-bisphosphate; trans-Anhydromevalonate 5-phosphate

The pathway described above: Terpenoid backbone biosynthesis - Aminipila butyrica
KEGG pathway abut00900
Class: Metabolism > Metabolism of terpenoids and polyketides

Terpenoids, also known as isoprenoids, are a large class of natural products consisting of isoprene (C5) units. There are two biosynthetic pathways, the mevalonate pathway and the non-mevalonate pathway or the MEP/DOXP pathway, for the terpenoid building blocks: isopentenyl diphosphate (IPP) and dimethylallyl diphosphate (DMAPP). The action of prenyltransferases then generates higher-order building blocks: geranyl diphosphate (GPP), farsenyl diphosphate (FPP), and geranylgeranyl diphosphate (GGPP), which are the precursors of monoterpenoids (C10), sesquiterpenoids (C15), and diterpenoids (C20), respectively. Condensation of these building blocks gives rise to the precursors of sterols (C30) and carotenoids (C40). The MEP/DOXP pathway is absent in higher animals and fungi, but in green plants the MEP/DOXP and mevalonate pathways co-exist in separate cellular compartments. The MEP/DOXP pathway, operating in the plastids, is responsible for the formation of essential oil monoterpenes and linalyl acetate, some sesquiterpenes, diterpenes, and carotenoids and phytol. The mevalonate pathway, operating in the cytosol, gives rise to triterpenes, sterols, and most sesquiterpenes.

[Modules complete in this genome]
- C10-C20 isoprenoid biosynthesis, bacteria (M00364)
- C5 isoprenoid biosynthesis, non-mevalonate pathway (M00096)

[Related pathways]
- Glycolysis / Gluconeogenesis; Cysteine and methionine metabolism
